A KEGG organism pathway
Organism: Alistipes communis (Prokaryotes > Bacteria > Bacteroidota > Alistipes)
Projected from a reference pathway through KEGG orthologs, so not all of it need apply to this organism.

[Genes]
  A5CBH24_15520: 30S ribosomal protein S1 [K02945]
  rpsB (A5CBH24_21450): 30S ribosomal protein S2 [K02967]
  rpsC (A5CBH24_10170): 30S ribosomal protein S3 [K02982]
  rpsD (A5CBH24_09970): 30S ribosomal protein S4 [K02986]
  rpsE (A5CBH24_10060): 30S ribosomal protein S5 [K02988]
  rpsF (A5CBH24_16000): 30S ribosomal protein S6 [K02990]
  rpsG (A5CBH24_10260): 30S ribosomal protein S7 [K02992]
  rpsH (A5CBH24_10090): 30S ribosomal protein S8 [K02994]
  rpsI (A5CBH24_21440): 30S ribosomal protein S9 [K02996]
  rpsJ (A5CBH24_10240): 30S ribosomal protein S10 [K02946]
  rpsK (A5CBH24_09980): 30S ribosomal protein S11 [K02948]
  A5CBH24_10270: hypothetical protein [K02950]
  rpsM (A5CBH24_09990): 30S ribosomal protein S13 [K02952]
  rpsN (A5CBH24_10100): 30S ribosomal protein S14 [K02954]
  rpsO (A5CBH24_07970): 30S ribosomal protein S15 [K02956]
  A5CBH24_03030: hypothetical protein [K02959]
  rpsQ (A5CBH24_10140): 30S ribosomal protein S17 [K02961]
  rpsR (A5CBH24_16010): 30S ribosomal protein S18 [K02963]
  rpsS (A5CBH24_10190): 30S ribosomal protein S19 [K02965]
  rpsT (A5CBH24_16270): 30S ribosomal protein S20 [K02968]
  rpsU (A5CBH24_17540): 30S ribosomal protein S21 [K02970]
  rplA (A5CBH24_07060): 50S ribosomal protein L1 [K02863]
  rplB (A5CBH24_10200): 50S ribosomal protein L2 [K02886]
  rplC (A5CBH24_10230): 50S ribosomal protein L3 [K02906]
  rplD (A5CBH24_10220): 50S ribosomal protein L4 [K02926]
  rplE (A5CBH24_10110): 50S ribosomal protein L5 [K02931]
  rplF (A5CBH24_10080): 50S ribosomal protein L6 [K02933]
  rplL (A5CBH24_07040): 50S ribosomal protein L7/L12 [K02935]
  rplI (A5CBH24_16020): 50S ribosomal protein L9 [K02939]
  rplJ (A5CBH24_07050): 50S ribosomal protein L10 [K02864]
  rplK (A5CBH24_07070): 50S ribosomal protein L11 [K02867]
  rplM (A5CBH24_21430): 50S ribosomal protein L13 [K02871]
  rplN (A5CBH24_10130): 50S ribosomal protein L14 [K02874]
  rplO (A5CBH24_10040): 50S ribosomal protein L15 [K02876]
  rplP (A5CBH24_10160): 50S ribosomal protein L16 [K02878]
  A5CBH24_09950: hypothetical protein [K02879]
  rplR (A5CBH24_10070): 50S ribosomal protein L18 [K02881]
  rplS (A5CBH24_08420): 50S ribosomal protein L19 [K02884]
  rplT (A5CBH24_01900): 50S ribosomal protein L20 [K02887]
  A5CBH24_02500: hypothetical protein [K02888]
  rplV (A5CBH24_10180): 50S ribosomal protein L22 [K02890]
  rplW (A5CBH24_10210): 50S ribosomal protein L23 [K02892]
  rplX (A5CBH24_10120): 50S ribosomal protein L24 [K02895]
  rplY (A5CBH24_11270): 50S ribosomal protein L25 [K02897]
  rpmA (A5CBH24_02490): 50S ribosomal protein L27 [K02899]
  rpmB (A5CBH24_07820): 50S ribosomal protein L28 [K02902]
  rpmC (A5CBH24_10150): 50S ribosomal protein L29 [K02904]
  rpmD (A5CBH24_10050): 50S ribosomal protein L30 [K02907]
  rpmE2 (A5CBH24_07620): 50S ribosomal protein L31 type B [K02909]
  rpmF (A5CBH24_04830): 50S ribosomal protein L32 [K02911]
  rpmG (A5CBH24_07810): 50S ribosomal protein L33 [K02913]
  rpmH (A5CBH24_13440): 50S ribosomal protein L34 [K02914]
  rpmI (A5CBH24_01890): 50S ribosomal protein L35 [K02916]
  rpmJ (A5CBH24_10000): 50S ribosomal protein L36 [K02919]
  A5CBH24_r00030: 16S ribosomal RNA [K01977]
  A5CBH24_r00010: 5S ribosomal RNA [K01985]

The pathway described above: Ribosome - Alistipes communis
KEGG pathway acou03010
Class: Genetic Information Processing > Translation
